One subsystem of Gut microbiome atlas model msp_0122, a genome-scale metabolic model of unclassified Bacteroides (metagenomic species pangenome msp_0122): 3 reactions.
The model file names no subsystems; reactions are grouped by the subsystem or pathway that their identifiers have in BiGG, VMH, KEGG or MetaCyc, so a group may be only a fragment of its pathway.

- 2 NADPH + 2 H+ + Trinitrotoluene => H2O + 2 NADP + 4-Hydroxylamino-2,6-dinitrotoluene in the cytosol. rxn07804 (EC 1.-.-.-), no gene assigned.
- 2 NADH + 2 H+ + Trinitrotoluene => H2O + 2 NAD + 4-Hydroxylamino-2,6-dinitrotoluene in the cytosol. rxn07807 (EC 1.-.-.-), no gene assigned.
- 2 NADH + 2 H+ + Trinitrotoluene <=> H2O + 2 NAD + 2-Hydroxylamino-4,6-dinitrotoluene in the cytosol. rxn07832 (EC 1.-.-.-), no gene assigned.

Subsystem: Nitrotoluene degradation